L-threonine degradation via oxydo-reductase pathway in Porphyromonas endodontalis ATCC 35406

Class: Amino-acid degradation. Proteins placed by automatic annotation (unreviewed entries).

Sub-pathway: glycine from L-threonine
Step 2 of 2: glycine C-acetyltransferase (EC 2.3.1.29). Genes: kbl (POREN0001_1881, C3JBZ3)
  glycine + acetyl-CoA = (2S)-2-amino-3-oxobutanoate + CoA [RHEA:20736]
